Organism: Colletotrichum sojae. Proteins placed by automatic annotation (unreviewed entries).

Sub-pathway: CTP from cytidine
Step 1 of 3: uridine/cytidine kinase (EC 2.7.1.48). Genes: CSOJ01_09353 (A0A8H6J3P5)
  uridine + ATP = UMP + ADP + H(+) [RHEA:16825]
  cytidine + ATP = CMP + ADP + H(+) [RHEA:24674]

Pathway: CTP biosynthesis via salvage pathway (pyrimidine metabolism) in Colletotrichum sojae.
